Phosphatidylethanolamine biosynthesis in Thryothorus ludovicianus

Class: Phospholipid metabolism. Proteins placed by automatic annotation (unreviewed entries).

Other members. Genes: Pisd (THRLUD_R07519, A0A7K7Z1Y1)
